A KEGG organism pathway
Organism: Ips typographus (European spruce bark beetle)
Genes are placed on KEGG's reference pathway by orthology. The organism may not use every step.
Only part of this genome's gene assignments is listed here.

[Reactions]
- Acetate <=> Acetyl-CoA. ATP + Acetate + CoA <=> AMP + Diphosphate + Acetyl-CoA (R00235, EC 6.2.1.1). Catalysed by acetyl-CoA synthetase: AcCoAS (145731926).
- Glycerone phosphate <=> D-Fructose 1,6-bisphosphate. D-Fructose 1,6-bisphosphate <=> Glycerone phosphate + D-Glyceraldehyde 3-phosphate (R01068, EC 4.1.2.13). Catalysed by fructose-bisphosphate aldolase, class I: Ald1 (145726310).
- O-Phospho-L-serine => L-Serine. O-Phospho-L-serine + H2O <=> L-Serine + Orthophosphate (R00582, EC 3.1.3.3). Catalysed by phosphoserine phosphatase: aay (145735741).
- 2-Phospho-D-glycerate <=> 3-Phospho-D-glycerate (R01518, EC 5.4.2.11). Catalysed by 2,3-bisphosphoglycerate-dependent phosphoglycerate mutase: 145739149.
- S-(Hydroxymethyl)glutathione => S-Formylglutathione. S-(Hydroxymethyl)glutathione + NAD+ <=> S-Formylglutathione + NADH + H+ (R06983, EC 1.1.1.284). Catalysed by S-(hydroxymethyl)glutathione dehydrogenase / alcohol dehydrogenase: Fdh (145733076).

Name of this pathway: Methane metabolism - Ips typographus (European spruce bark beetle)
KEGG pathway ity00680
Class: Metabolism > Energy metabolism
